Tricarboxylic acid cycle in Dietzia natronolimnaea

Class: Carbohydrate metabolism. Proteins placed by automatic annotation (unreviewed entries).

Sub-pathway: succinyl-CoA from 2-oxoglutarate (dehydrogenase route)
Step 1 of 1: dihydrolipoyllysine-residue succinyltransferase (EC 2.3.1.61); oxoglutarate dehydrogenase (succinyl-transferring) (EC 1.2.4.2). Genes: CEY15_10060 (A0A2A2WPH8)
  N(6)-[(R)-dihydrolipoyl]-L-lysyl-[protein] + succinyl-CoA = N(6)-[(R)-S(8)-succinyldihydrolipoyl]-L-lysyl-[protein] + CoA [RHEA:15213]
  N(6)-[(R)-lipoyl]-L-lysyl-[protein] + 2-oxoglutarate + H(+) = N(6)-[(R)-S(8)-succinyldihydrolipoyl]-L-lysyl-[protein] + CO2 [RHEA:12188]

Sub-pathway: succinate from succinyl-CoA (ligase route)
Step 1 of 1: succinate--CoA ligase (ADP-forming) (EC 6.2.1.5); succinate--CoA ligase (GDP-forming) (EC 6.2.1.4). Genes: sucC (CEY15_11565, A0A2A2WNE4), sucD (CEY15_11570, A0A2A2WNF8)
  succinate + ATP + CoA = succinyl-CoA + ADP + phosphate [RHEA:17661]
  GTP + succinate + CoA = succinyl-CoA + GDP + phosphate [RHEA:22120]

Sub-pathway: fumarate from succinate (eukaryal route)
Step 1 of 1: succinate dehydrogenase (EC 1.3.5.1). Genes: CEY15_07065 (A0A2A2WR30)
  a quinone + succinate = fumarate + a quinol [RHEA:40523]

Sub-pathway: (S)-malate from fumarate
Step 1 of 1: fumarate hydratase (EC 4.2.1.2). Genes: aspA (CEY15_15615, A0A2A2WM41)
  (S)-malate = fumarate + H2O [RHEA:12460]

Sub-pathway: oxaloacetate from (S)-malate (quinone route)
Step 1 of 1: malate dehydrogenase (quinone) (EC 1.1.5.4). Genes: mqo (CEY15_15790, A0A2A2WLA6), mqo (CEY15_00385, A0A2A2WUZ3)
  (S)-malate + a quinone = a quinol + oxaloacetate [RHEA:46012]

Sub-pathway: isocitrate from oxaloacetate
Step 1 of 2: citrate synthase (unknown stereospecificity) (EC 2.3.3.16); citrate (Si)-synthase (EC 2.3.3.1). Genes: gltA (CEY15_07430, A0A2A2WRQ4)
  oxaloacetate + acetyl-CoA + H2O = citrate + CoA + H(+) [RHEA:16845]
Step 2 of 2: aconitate hydratase (EC 4.2.1.3); 2-methylisocitrate dehydratase (EC 4.2.1.99). Genes: acnA (CEY15_01255, A0A2A2WUH6)
  citrate = D-threo-isocitrate [RHEA:10336]
  (2S,3R)-3-hydroxybutane-1,2,3-tricarboxylate = 2-methyl-cis-aconitate + H2O [RHEA:17941]
